Nucleotide Metabolism in Thermobifida fusca YX
Subsystem of EMBL GEMs Thermobifida fusca YX, a genome-scale metabolic model of Thermobifida fusca YX. It holds 3 reactions and 3 genes.
The model file names no subsystems; reactions are grouped by the subsystem or pathway that their identifiers have in BiGG, VMH, KEGG or MetaCyc, so a group may be only a fragment of its pathway.

1. Adenylate kinase (Inorganic triphosphate), EC 2.7.4.3
   AMP + Inorganic triphosphate <-> ADP + Diphosphate  (cytosol)
   Genes: TFU_RS13055

2. CTP synthase  NH3, EC 6.3.4.2
   ATP + Ammonium + UTP -> ADP + CTP + 2 H+ + Phosphate  (cytosol)
   Genes: pyrG

3. 5-Methylcytosine aminohydrolase, EC 3.5.4.1
   H+ + H2O + 5-Methylcytosine <-> Ammonium + Thymine  (cytosol)
   Genes: TFU_RS00125

Genes: TFU_RS13055, pyrG, TFU_RS00125